EMBL GEMs Nocardiopsis salina YIM 90010: genome-scale metabolic model of Nocardiopsis salina YIM 90010
Built automatically with CarveMe from the RefSeq genome (Machado et al. 2018, PMID 30192979).

The model has 1694 reactions, 1194 metabolites and 953 genes. Metabolites by compartment: cytosol 840, extracellular space 184, periplasm 170.
The model file names no subsystems; reactions are grouped by the subsystem or pathway that their identifiers have in BiGG, VMH, KEGG or MetaCyc, so a group may be only a fragment of its pathway.

Subsystems (reactions, genes):
- Exchange and demand reactions: 183, 0
- Transport, Inner Membrane: 143, 91
- Cofactor and Prosthetic Group Biosynthesis: 124, 123
- Cell Envelope Biosynthesis: 119, 40
- Alternate Carbon Metabolism: 97, 96
- Transport: 88, 75
- Nucleotide Salvage Pathway: 86, 64
- Transport, Outer Membrane Porin: 84, 3
- Glycerophospholipid metabolism: 59, 20
- Membrane Lipid Metabolism: 43, 25
- Transport, extracellular: 38, 29
- Arginine and proline metabolism: 36, 38
- Inorganic Ion Transport and Metabolism: 35, 19
- Reactions with no subsystem: 21, 11
- Transport, Outer Membrane: 20, 2
- Murein Recycling: 20, 14
- Purine and Pyrimidine Biosynthesis: 20, 24
- Tyrosine, Tryptophan, and Phenylalanine Metabolism: 20, 21
- Glycolysis / Gluconeogenesis: 19, 27
- Valine, leucine, and isoleucine metabolism: 18, 18
- Oxidative Phosphorylation: 18, 23
- Histidine metabolism: 16, 17
- Pentose phosphate pathway: 14, 14
- Methionine Metabolism: 13, 13
- Folate Metabolism: 13, 16
- Threonine and Lysine Metabolism: 13, 16
- Aromatic Compound degradation: 12, 10
- Carbohydrates and related molecules: 11, 8
- Aromatic Compounds Degradation, B Ketoadipate pathway: 10, 13
- Citric Acid Cycle: 10, 12
- Fatty Acid Metabolism: 9, 1
- Membrane Metabolism: 9, 2
- Aromatic Compounds Degradation, Toluene Pathway: 8, 5
- Pyruvate metabolism: 8, 10
- Cysteine Metabolism: 8, 16
- Nitrogen metabolism: 8, 6
- 4 hydroxyphenylacetate catabolism: 7, 7
- Phosphate and sulfur: 7, 1
- Glycine and Serine Metabolism: 7, 12
- Murein Biosynthesis: 7, 4
- Lipids: 6, 5
- Sulfur metabolism: 6, 4
- Methylglyoxal Metabolism: 6, 11
- Lysine metabolism: 6, 7
- Central Metabolism: 6, 12
- Xylan Metabolism: 6, 3
- Anaplerotic Reactions: 6, 6
- Alanine and Aspartate Metabolism: 5, 8
- Valine, leucine and isoleucine degradation: 5, 2
- Butanoate metabolism: 4, 4
- TCA cycle: 4, 5
- Amino Acid Metabolism: 4, 6
- Redox Metabolism: 4, 5
- Amino acids and related molecules: 4, 3
- Polyprenyl Metabolism: 4, 1
- Fatty acid synthesis: 4, 2
- Aromatic Acid Breakdown: 3, 2
- Tyrosine metabolism: 3, 3
- Fatty Acid Degradation: 3, 5
- Vitamins and Cofactor Biosynthesis: 3, 3
- Propanoate metabolism: 3, 7
- Nucleotide Metabolism: 3, 3
- Nucleotides: 3, 3
- Pyrimidine metabolism: 3, 2
- Fatty acid activation: 3, 5
- Fructose and mannose metabolism: 3, 7
- Membrane bioenergetics: 3, 3
- Galactose metabolism: 3, 1
- Glutamate metabolism: 3, 5
- Glyoxylate Metabolism: 3, 4
- Glyoxylate and dicarboxylate metabolism: 3, 9
- Pentose and glucuronate interconversions: 3, 2
- PHAs Metabolism: 2, 1
- Purine synthesis: 2, 1
- Thiamine metabolism: 2, 2
- Glycerolipid metabolism: 2, 5
- 1 2 Propanediol Catabolism: 2, 1
- Tryptophan metabolism: 2, 3
- Purine metabolism: 2, 3
- Glycine, serine and threonine metabolism: 2, 4
- Alternate Carbon and Nitrogen source, Amines and Polyamines Metabolism: 2, 3
- Starch and sucrose metabolism: 2, 3
- Other Amino Acid Metabolism: 2, 3
- Transport, ABC system: 2, 8
- Secondary transporters: 2, 1
- Folate biosynthesis: 2, 0
- Pyrimidine catabolism: 2, 1
- Riboflavin metabolism: 2, 2
- Respiratory chain: 2, 2
- Glucan Metabolism: 2, 2
- Glycine, serine, alanine, and threonine metabolism: 2, 2
- Mannitol Metabolism: 2, 1
- Sugar Metabolism: 2, 2
- NAD Metabolism: 2, 2
- Biomass and maintenance functions: 2, 3
- Gluconeogenesis: 2, 4
- Cofactor Metabolism: 2, 2
- Ubiquinone and other terpenoid-quinone biosynthesis: 1, 1
- Benzoate degradation: 1, 2
- Urea cycle and metabolism of amino groups: 1, 1
- Aminosugars metabolism: 1, 1
- IMP Biosynthesis: 1, 3
- Ubiquinone Biosynthesis: 1, 1
- beta-Alanine metabolism: 1, 0
- Coenzymes and prosthetic groups: 1, 1
- UTP/CTP de novo Synthesis: 1, 1
- Phenylacetyl-CoA pathway: 1, 3
- Methane metabolism: 1, 3
- One carbon pool by folate: 1, 1
- Glutathione metabolism: 1, 2
- Energy Metabolism: 1, 2
- Fatty acid elongation: 1, 2
- Channel-type facilitator: 1, 3
- Laminarine Metabolism: 1, 2
- Photosynthesis: 1, 1
- Inositol phosphate metabolism: 1, 2
- Inositol Metabolism: 1, 1
- Nicotinate and nicotinamide metabolism: 1, 1
- Other: 1, 0
- Phenylalanine metabolism: 1, 5
- Respiration: 1, 1
- CoA Biosynthesis: 1, 1
- Vitamin B6 metabolism: 1, 2
- Pyridoxine Metabolism: 1, 2
- Alternate Carbon source: 1, 0
- Alanine, aspartate and glutamate metabolism: 1, 1
- Oxidoreduction of electron transfer metabolites: 1, 1
- SUCC transport: 1, 1
- Lipopolysaccharide biosynthesis: 1, 1
- Cofactor and Prosthetic Group Metabolism: 1, 4
- UREA CYCLE: 1, 3
- Nucleotides and nucleic acids: 1, 0

Biomass reaction Biomass reaction: 0.000215957 10-Formyltetrahydrofolate + 0.497466 L-Alanine + 0.000215957 S-Adenosyl-L-methionine + 0.286451 L-Arginine + 0.233442 L-Asparagine + 0.233442 L-Aspartate + 52.4155 ATP + 0.00504062 Calcium + 0.00504062 Chloride + 0.000557809 Coenzyme A + 9.68419e-05 Co2+ + 0.129292 CTP + 0.000686609 Cu2+ + 0.0886878 L-Cysteine + 0.0253397 DATP + 0.0261638 DCTP + 0.0261638 DGTP + 0.0253397 DTTP + 0.000215957 Flavin adenine dinucleotide oxidized + 0.00650293 Fe2+ + 0.00756142 Fe3+ + 0.254849 L-Glutamine + 0.254849 L-Glutamate + 0.59329 Glycine + 0.208303 GTP + 47.0666 H2O + 0.0917461 L-Histidine + 0.281354 L-Isoleucine + 0.189029 Potassium + 0.436303 L-Leucine + 0.332324 L-Lysine + 0.148832 L-Methionine + 0.00840103 Magnesium + 0.000215957 5,10-Methylenetetrahydrofolate + 0.000669178 Mn2+ + 9.68419e-05 Menaquinol 8 + 0.00177318 Nicotinamide adenine dinucleotide + 0.000432883 Nicotinamide adenine dinucleotide phosphate + 0.179414 L-Phenylalanine + 0.214074 L-Proline + 0.000215957 Pyridoxal 5'-phosphate + 0.000215957 Riboflavin + 0.208977 L-Serine + 0.004201 Sulfate + 0.000215957 5,6,7,8-Tetrahydrofolate + 0.000215957 Thiamine diphosphate + 0.245675 L-Threonine + 0.0550478 L-Tryptophan + 0.133541 L-Tyrosine + 0.0968419 Undecaprenyl-diphospho-N-acetylmuramoyl-(N-acetylglucosamine)-L-ala-D-glu-meso-2,6-diaminopimeloyl-D-ala-D-ala + 0.139553 UTP + 0.409798 L-Valine + 0.000330231 Zinc => 52.2462 ADP + 52.2462 H+ + 52.242 Phosphate + 0.749462 Diphosphate